L-valine biosynthesis in Parvularcula bermudensis HTCC2503

Class: Amino-acid biosynthesis. Proteins placed by automatic annotation (unreviewed entries).

Sub-pathway: L-valine from pyruvate
Step 1 of 4: acetolactate synthase (EC 2.2.1.6). Genes: PB2503_06322 (E0THN4)
  2 pyruvate + H(+) = (2S)-2-acetolactate + CO2 [RHEA:25249]
Step 2 of 4: ketol-acid reductoisomerase (NADP(+)) (EC 1.1.1.86); ketol-acid reductoisomerase [NAD(P)(+)] (EC 1.1.1.383). Genes: ilvC (PB2503_06327, E0THN5)
  (2R)-2,3-dihydroxy-3-methylbutanoate + NADP(+) = (2S)-2-acetolactate + NADPH + H(+) [RHEA:22068]
  (2R,3R)-2,3-dihydroxy-3-methylpentanoate + NADP(+) = (S)-2-ethyl-2-hydroxy-3-oxobutanoate + NADPH + H(+) [RHEA:13493]
Step 3 of 4: dihydroxy-acid dehydratase (EC 4.2.1.9). Genes: ilvD (PB2503_06332, E0THN6)
  (2R)-2,3-dihydroxy-3-methylbutanoate = 3-methyl-2-oxobutanoate + H2O [RHEA:24809]
  (2R,3R)-2,3-dihydroxy-3-methylpentanoate = (S)-3-methyl-2-oxopentanoate + H2O [RHEA:27694]
Step 4 of 4: branched-chain-amino-acid transaminase (EC 2.6.1.42). Genes: ilvE (PB2503_09664, E0TDR9)
  L-valine + 2-oxoglutarate = 3-methyl-2-oxobutanoate + L-glutamate [RHEA:24813]
  L-leucine + 2-oxoglutarate = 4-methyl-2-oxopentanoate + L-glutamate [RHEA:18321]
  L-isoleucine + 2-oxoglutarate = (S)-3-methyl-2-oxopentanoate + L-glutamate [RHEA:24801]
